MapMan bin: Lipid metabolism > sphingolipid biosynthesis > delta-8 sphingolipid desaturase (SLD)
Species: Citrus clementina
Database: MapMan bin assignment (PLAZA 5.0)
Identifier: 5.4.10
Parent bin: Lipid metabolism > sphingolipid biosynthesis

Genes assigned to this bin (2):
- LOC18045875 (delta(8)-fatty-acid desaturase 2)
- LOC18054854 (acyl-lipid (9-3)-desaturase)
